Protoporphyrin-IX biosynthesis in Zingiber officinale

Class: Porphyrin-containing compound metabolism. Proteins placed by automatic annotation (unreviewed entries).

Sub-pathway: 5-aminolevulinate from L-glutamyl-tRNA(Glu)
Step 1 of 2: glutamyl-tRNA reductase (EC 1.2.1.70). Genes: ZIOFF_061322 (A0A8J5EZ23), ZIOFF_040144 (A0A8J5G5P5), ZIOFF_022920 (A0A8J5HM81), ZIOFF_064299 (A0A8J5K9Z2), ZIOFF_044223 (A0A8J5KX32), ZIOFF_024177 (A0A8J5L633), ZIOFF_028127 (A0A8J5L8S7), ZIOFF_019500 (A0A8J5LT32)
  (S)-4-amino-5-oxopentanoate + tRNA(Glu) + NADP(+) = L-glutamyl-tRNA(Glu) + NADPH + H(+) [RHEA:12344]
Step 2 of 2: glutamate-1-semialdehyde 2,1-aminomutase (EC 5.4.3.8). Genes: ZIOFF_067612 (A0A8J5C5Z3)
  (S)-4-amino-5-oxopentanoate = 5-aminolevulinate [RHEA:14265]

Sub-pathway: coproporphyrinogen-III from 5-aminolevulinate
Step 1 of 4: porphobilinogen synthase (EC 4.2.1.24). Genes: ZIOFF_072928 (A0A8J5C8N2), ZIOFF_071078 (A0A8J5EQ90)
  2 5-aminolevulinate = porphobilinogen + 2 H2O + H(+) [RHEA:24064]
Step 3 of 4: uroporphyrinogen-III synthase (EC 4.2.1.75). Genes: ZIOFF_020673 (A0A8J5H0I5), ZIOFF_017456 (A0A8J5HBS0)
  hydroxymethylbilane = uroporphyrinogen III + H2O [RHEA:18965]
Step 4 of 4: uroporphyrinogen decarboxylase (EC 4.1.1.37). Genes: ZIOFF_067568 (A0A8J5CDI4), ZIOFF_069292 (A0A8J5EPT4)
  uroporphyrinogen III + 4 H(+) = coproporphyrinogen III + 4 CO2 [RHEA:19865]

Sub-pathway: protoporphyrinogen-IX from coproporphyrinogen-III (O2 route)
Step 1 of 1: coproporphyrinogen oxidase (EC 1.3.3.3). Genes: ZIOFF_038670 (A0A8J5GEX2), ZIOFF_042735 (A0A8J5KP07)
  coproporphyrinogen III + O2 + 2 H(+) = protoporphyrinogen IX + 2 CO2 + 2 H2O [RHEA:18257]

Sub-pathway: protoporphyrin-IX from protoporphyrinogen-IX
Step 1 of 1: protoporphyrinogen oxidase (EC 1.3.3.4). Genes: ZIOFF_062990 (A0A8J5FAI2), ZIOFF_056579 (A0A8J5FNS8), ZIOFF_065932 (A0A8J5KBS8)
  protoporphyrinogen IX + 3 O2 = protoporphyrin IX + 3 H2O2 [RHEA:25576]

Not placed at a step:
Other members. Genes: ZIOFF_057608 (A0A8J5F2W1), ZIOFF_066819 (A0A8J5F3W6), ZIOFF_053422 (A0A8J5FIP7), ZIOFF_063889 (A0A8J5KGK4)
